Pyrimidine metabolism - Marinobacter salinisoli
KEGG pathway msan00240
Organism: Marinobacter salinisoli (Prokaryotes > Bacteria > other Gammaproteobacteria > Marinobacter)
The steps and any description are KEGG's general ones. This genome's genes are matched to them by orthology.
Class: Metabolism > Nucleotide metabolism

## Pyrimidine deoxyribonucleotide biosynthesis, UDP => dTTP (module M00938, complete in this genome)
Step 1: UDP => dUDP. dUDP + Thioredoxin disulfide + H2O <=> Thioredoxin + UDP (R02018, EC 1.17.4.1). Catalysed by ribonucleoside-diphosphate reductase alpha chain: LPB19_04115, LPB19_13145; ribonucleoside-diphosphate reductase beta chain: LPB19_04120.
Step 2: dUDP <=> dUTP. ATP + dUDP <=> ADP + dUTP (R02331, EC 2.7.4.6). Catalysed by nucleoside-diphosphate kinase: ndk (LPB19_12935).
Step 3: dUTP => dUMP. dUTP + H2O <=> dUMP + Diphosphate (R02100, EC 3.6.1.23). Catalysed by dUTP diphosphatase: dut (LPB19_02180).
Step 4: dUMP => dTMP. dUMP + 5,10-Methylenetetrahydrofolate <=> Dihydrofolate + dTMP (R02101, EC 2.1.1.45). Catalysed by thymidylate synthase: LPB19_07340.
Step 5: dTMP => dTDP. ATP + dTMP <=> ADP + dTDP (R02094, EC 2.7.4.9). Catalysed by dTMP kinase: LPB19_09675.
Step 6: dTDP <=> dTTP. ATP + dTDP <=> ADP + dTTP (R02093, EC 2.7.4.6). Catalysed by nucleoside-diphosphate kinase: ndk.

## Pyrimidine ribonucleotide biosynthesis, UMP => UDP/UTP,CDP/CTP (module M00052, complete in this genome)
Step 1: UMP <=> UDP. ATP + UMP <=> ADP + UDP (R00158, EC 2.7.4.22). Catalysed by uridylate kinase: pyrH (LPB19_09385).
Step 2: UDP <=> UTP. ATP + UDP <=> ADP + UTP (R00156, EC 2.7.4.6). Catalysed by nucleoside-diphosphate kinase: ndk.
Step 3: UTP => CTP. ATP + UTP + Ammonia <=> ADP + Orthophosphate + CTP (R00571, EC 6.3.4.2). Catalysed by CTP synthase: LPB19_13810. Alternatively: ATP + UTP + L-Glutamine + H2O <=> ADP + Orthophosphate + CTP + L-Glutamate (R00573, EC 6.3.4.2). Catalysed by CTP synthase: LPB19_13810.
Step 4: CTP <=> CDP. ATP + CDP <=> ADP + CTP (R00570, EC 2.7.4.6). Catalysed by nucleoside-diphosphate kinase: ndk.

## Deoxyribonucleotide biosynthesis, ADP/GDP/CDP/UDP => dATP/dGTP/dCTP/dUTP (module M00053, complete in this genome)
Step 1: ADP => dADP. dADP + Thioredoxin disulfide + H2O <=> Thioredoxin + ADP (R02017, EC 1.17.4.1). Catalysed by ribonucleoside-diphosphate reductase alpha chain: LPB19_04115, LPB19_13145; ribonucleoside-diphosphate reductase beta chain: LPB19_04120.
Step 2: dADP => dATP. ATP + dADP <=> ADP + dATP (R01137, EC 2.7.4.6). Catalysed by nucleoside-diphosphate kinase: ndk.
Step 3: New starting compound: GDP => dGDP. dGDP + Thioredoxin disulfide + H2O <=> GDP + Thioredoxin (R02019, EC 1.17.4.1). Catalysed by ribonucleoside-diphosphate reductase alpha chain: LPB19_04115, LPB19_13145; ribonucleoside-diphosphate reductase beta chain: LPB19_04120.
Step 4: dGDP => dGTP. ATP + dGDP <=> ADP + dGTP (R01857, EC 2.7.4.6). Catalysed by nucleoside-diphosphate kinase: ndk.
Step 5: New starting compound: CDP => dCDP. dCDP + Thioredoxin disulfide + H2O <=> Thioredoxin + CDP (R02024, EC 1.17.4.1). Catalysed by ribonucleoside-diphosphate reductase alpha chain: LPB19_04115, LPB19_13145; ribonucleoside-diphosphate reductase beta chain: LPB19_04120.
Step 6: dCDP <=> dCTP. ATP + dCDP <=> ADP + dCTP (R02326, EC 2.7.4.6). Catalysed by nucleoside-diphosphate kinase: ndk.
Step 7: New starting compound: UDP => dUDP. Reaction R02018 (LPB19_04115, LPB19_13145, LPB19_04120), as in step 1 of module M00938.
Step 8: dUDP <=> dUTP. Reaction R02331 (ndk), as in step 2 of module M00938.

## De novo pyrimidine biosynthesis, glutamine (+ PRPP) => UMP (module M00051, partly present)
Step 1: L-Glutamine => Carbamoyl phosphate. 2 ATP + L-Glutamine + HCO3- + H2O <=> 2 ADP + Orthophosphate + L-Glutamate + Carbamoyl phosphate (R00575, EC 6.3.5.5). Catalysed by carbamoyl-phosphate synthase large subunit: carB (LPB19_01120); carbamoyl-phosphate synthase small subunit: carA (LPB19_01125).
Step 2: Carbamoyl phosphate => N-Carbamoyl-L-aspartate. Carbamoyl phosphate + L-Aspartate <=> Orthophosphate + N-Carbamoyl-L-aspartate (R01397, EC 2.1.3.2). Catalysed by aspartate carbamoyltransferase catalytic subunit: LPB19_02985.
Step 3: N-Carbamoyl-L-aspartate <=> (S)-Dihydroorotate. (S)-Dihydroorotate + H2O <=> N-Carbamoyl-L-aspartate (R01993, EC 3.5.2.3). Catalysed by dihydroorotase: LPB19_02980, pyrC (LPB19_14095).
Step 4: (S)-Dihydroorotate <=> Orotate. (S)-Dihydroorotate + Quinone <=> Orotate + Hydroquinone (R01868, EC 1.3.5.2). Catalysed by dihydroorotate dehydrogenase: LPB19_13280.
Step 5: Orotate + 5-Phospho-alpha-D-ribose 1-diphosphate <=> Orotidine 5'-phosphate. Orotidine 5'-phosphate + Diphosphate <=> Orotate + 5-Phospho-alpha-D-ribose 1-diphosphate (R01870, EC 2.4.2.10). Catalysed by orotate phosphoribosyltransferase: pyrE (LPB19_05855).
Step 6: Orotidine 5'-phosphate => UMP. Orotidine 5'-phosphate <=> UMP + CO2 (R00965, EC 4.1.1.23). Catalysed by orotidine-5'-phosphate decarboxylase: pyrF (LPB19_13315).

## Further reactions
- Uracil => UMP. UMP + Diphosphate <=> Uracil + 5-Phospho-alpha-D-ribose 1-diphosphate (R00966, EC 2.4.2.9). Catalysed by uracil phosphoribosyltransferase: upp (LPB19_14575); pyrimidine operon attenuation protein / uracil phosphoribosyltransferase: pyrR (LPB19_02990).
- UMP => Uridine. UMP + H2O <=> Uridine + Orthophosphate (R00963, EC 3.1.3.5). Catalysed by 5'/3'-nucleotidase: surE (LPB19_13775).
- UMP => Uracil. UMP + H2O <=> Uracil + D-Ribose 5-phosphate (R12955, EC 3.2.2.10). Catalysed by pyrimidine/purine-5'-nucleotide nucleosidase: LPB19_02545.
- Uridine <=> Uracil. Uridine + Orthophosphate <=> Uracil + alpha-D-Ribose 1-phosphate (R01876, EC 2.4.2.2). Catalysed by purine/pyrimidine-nucleoside phosphorylase: LPB19_16020.
- dUMP => dUDP. ATP + dUMP <=> ADP + dUDP (R02098, EC 2.7.4.9). Catalysed by dTMP kinase: LPB19_09675.
- dUMP => Deoxyuridine. dUMP + H2O <=> Deoxyuridine + Orthophosphate (R02102, EC 3.1.3.5, 3.1.3.89). Catalysed by 5'/3'-nucleotidase: surE; 5'-deoxynucleotidase: yfbR (LPB19_04615).
- dTMP => Thymidine. dTMP + H2O <=> Thymidine + Orthophosphate (R01569, EC 3.1.3.5, 3.1.3.89). Catalysed by 5'/3'-nucleotidase: surE; 5'-deoxynucleotidase: yfbR.
- dTMP => Thymine. dTMP + H2O <=> Thymine + 2-Deoxy-D-ribose 1-phosphate (R12956, EC 3.2.2.10). Catalysed by pyrimidine/purine-5'-nucleotide nucleosidase: LPB19_02545.
- Thymidine <=> Thymine + 2-Deoxy-D-ribose 1-phosphate. Thymidine + Orthophosphate <=> Thymine + 2-Deoxy-D-ribose 1-phosphate (R01570, EC 2.4.2.2). Catalysed by purine/pyrimidine-nucleoside phosphorylase: LPB19_16020.
- dTTP => dTMP. dTTP + H2O <=> dTMP + Diphosphate (R11323, EC 3.6.1.9, 3.6.1.-). Catalysed by nucleoside triphosphate diphosphatase: mazG (LPB19_08050); nucleoside triphosphate pyrophosphatase: maf (LPB19_15385).
- UTP => UMP. UTP + H2O <=> UMP + Diphosphate (R00662, EC 3.6.1.9, 3.6.1.-). Catalysed by nucleoside triphosphate diphosphatase: mazG; nucleoside triphosphate pyrophosphatase: maf.
- CTP => CMP. CTP + H2O <=> CMP + Diphosphate (R00515, EC 3.6.1.9, 3.6.1.-). Catalysed by nucleoside triphosphate diphosphatase: mazG; nucleoside triphosphate pyrophosphatase: maf.
- CMP => Cytosine. CMP + H2O <=> Cytosine + D-Ribose 5-phosphate (R00510, EC 3.2.2.10). Catalysed by pyrimidine/purine-5'-nucleotide nucleosidase: LPB19_02545.
- Cytosine => Uracil. Cytosine + H2O <=> Uracil + Ammonia (R00974, EC 3.5.4.1). Catalysed by cytosine/creatinine deaminase: LPB19_01795.
- Cytosine <=> Cytidine. Cytidine + Orthophosphate <=> Cytosine + alpha-D-Ribose 1-phosphate (R02296, EC 2.4.2.2). Catalysed by purine/pyrimidine-nucleoside phosphorylase: LPB19_16020.
- CMP => Cytidine. CMP + H2O <=> Cytidine + Orthophosphate (R00511, EC 3.1.3.5). Catalysed by 5'/3'-nucleotidase: surE.
- CMP <=> CDP. ATP + CMP <=> ADP + CDP (R00512, EC 2.7.4.25). Catalysed by CMP/dCMP kinase: cmk (LPB19_13340).
- dCMP => Deoxycytidine. dCMP + H2O <=> Deoxycytidine + Orthophosphate (R01664, EC 3.1.3.5, 3.1.3.89). Catalysed by 5'/3'-nucleotidase: surE; 5'-deoxynucleotidase: yfbR.
- dCMP <=> dCDP. ATP + dCMP <=> ADP + dCDP (R01665, EC 2.7.4.25). Catalysed by CMP/dCMP kinase: cmk.
- 2'-Deoxy-5-hydroxymethylcytidine-5'-diphosphate => 2'-Deoxy-5-hydroxymethylcytidine-5'-triphosphate. 2'-Deoxy-5-hydroxymethylcytidine-5'-diphosphate + ATP <=> 2'-Deoxy-5-hydroxymethylcytidine-5'-triphosphate + ADP (R00139, EC 2.7.4.6). Catalysed by nucleoside-diphosphate kinase: ndk.
- dCTP => dUTP. dCTP + H2O <=> dUTP + Ammonia (R02325, EC 3.5.4.13). Catalysed by dCTP deaminase: LPB19_13700.
- 5-Methylcytosine => Thymine. 5-Methylcytosine + H2O <=> Thymine + Ammonia (R01411, EC 3.5.4.1). Catalysed by cytosine/creatinine deaminase: LPB19_01795.
- 3'-UMP => Uridine. 3'-UMP + H2O <=> Uridine + Orthophosphate (R01877, EC 3.1.3.6). Catalysed by 5'/3'-nucleotidase: surE.
- 3'-CMP => Cytidine. 3'-CMP + H2O <=> Cytidine + Orthophosphate (R02370, EC 3.1.3.6). Catalysed by 5'/3'-nucleotidase: surE.

## Modules complete in this genome
- Pyrimidine ribonucleotide biosynthesis, UMP => UDP/UTP,CDP/CTP (M00052)
- Deoxyribonucleotide biosynthesis, ADP/GDP/CDP/UDP => dATP/dGTP/dCTP/dUTP (M00053)
- Pyrimidine deoxyribonucleotide biosynthesis, UDP => dTTP (M00938)
